Pathway: Amino sugar and nucleotide sugar metabolism - Hymenobacter yonginensis
KEGG pathway hyk00520
Organism: Hymenobacter yonginensis (Prokaryotes > Bacteria > Bacteroidota > Hymenobacter)
Projected from a reference pathway through KEGG orthologs, so not all of it need apply to this organism.
Class: Metabolism > Glycan biosynthesis and metabolism

GDP-Man biosynthesis, Fru-6P => GDP-Man (module M01000, complete in this genome):
1) D-Fructose 6-phosphate <=> D-Mannose 6-phosphate. D-Mannose 6-phosphate <=> D-Fructose 6-phosphate (R00772, EC 5.3.1.8). Catalysed by mannose-6-phosphate isomerase: O9Z63_12305.
2) D-Mannose 6-phosphate <=> D-Mannose 1-phosphate (R01818, EC 5.4.2.8). Catalysed by phosphomannomutase: glmM (O9Z63_19555).
3) D-Mannose 1-phosphate <=> GDP-mannose. GTP + D-Mannose 1-phosphate <=> Diphosphate + GDP-mannose (R00885, EC 2.7.7.13). Catalysed by mannose-1-phosphate guanylyltransferase: O9Z63_13255.

UDP-Gal biosynthesis, Gal => UDP-Gal (module M00554, complete in this genome):
1) alpha-D-Galactose => alpha-D-Galactose 1-phosphate. ATP + alpha-D-Galactose <=> ADP + alpha-D-Galactose 1-phosphate (R01092, EC 2.7.1.6). Catalysed by galactokinase: galK (O9Z63_03035).
2) alpha-D-Galactose 1-phosphate <=> UDP-alpha-D-galactose. UDP-glucose + alpha-D-Galactose 1-phosphate <=> D-Glucose 1-phosphate + UDP-alpha-D-galactose (R00955, EC 2.7.7.12). Catalysed by UDPglucose--hexose-1-phosphate uridylyltransferase: O9Z63_03030.

UDP-GlcA/GalA biosynthesis, UDP-Glc => UDP-GlcA => UDP-GalA (module M00999, complete in this genome):
1) UDP-glucose => UDP-glucuronate. UDP-glucose + H2O + 2 NAD+ <=> UDP-glucuronate + 2 NADH + 2 H+ (R00286, EC 1.1.1.22). Catalysed by UDPglucose 6-dehydrogenase: O9Z63_01615.
2) UDP-glucuronate <=> UDP-D-galacturonate (R01385, EC 5.1.3.6). Catalysed by UDP-glucuronate 4-epimerase: O9Z63_02310.

UDP-Galf biosynthesis, UDP-Glc => UDP-Galf (module M01004, complete in this genome):
1) UDP-glucose <=> UDP-alpha-D-galactose (R00291, EC 5.1.3.2). Catalysed by UDP-glucose 4-epimerase: galE (O9Z63_17970).
2) UDP-alpha-D-galactose <=> UDP-alpha-D-galactofuranose (R00505, EC 5.4.99.9). Catalysed by UDP-galactopyranose mutase: glf (O9Z63_13860).

UDP-MurNAc biosynthesis, Fru-6P => UDP-MurNAc (module M00995, partly present):
1) D-Fructose 6-phosphate => D-Glucosamine 6-phosphate. L-Glutamine + D-Fructose 6-phosphate <=> L-Glutamate + D-Glucosamine 6-phosphate (R00768, EC 2.6.1.16). Catalysed by glutamine---fructose-6-phosphate transaminase (isomerizing): glmS (O9Z63_17475).
2) D-Glucosamine 6-phosphate <=> alpha-D-Glucosamine 1-phosphate. Reaction R02060. No gene is listed for this step.
3) alpha-D-Glucosamine 1-phosphate => N-Acetyl-alpha-D-glucosamine 1-phosphate. Reaction R05332. No gene is listed for this step.
4) N-Acetyl-alpha-D-glucosamine 1-phosphate => UDP-N-acetyl-alpha-D-glucosamine. Reaction R00416. No gene is listed for this step.
5) UDP-N-acetyl-alpha-D-glucosamine => UDP-N-acetyl-3-(1-carboxyvinyl)-D-glucosamine. Phosphoenolpyruvate + UDP-N-acetyl-alpha-D-glucosamine <=> UDP-N-acetyl-3-(1-carboxyvinyl)-D-glucosamine + Orthophosphate (R00660, EC 2.5.1.7). Catalysed by UDP-N-acetylglucosamine 1-carboxyvinyltransferase: murA (O9Z63_05660).
6) UDP-N-acetyl-3-(1-carboxyvinyl)-D-glucosamine => UDP-N-acetylmuramate. UDP-N-acetylmuramate + NAD+ <=> UDP-N-acetyl-3-(1-carboxyvinyl)-D-glucosamine + NADH + H+ (R03191, EC 1.3.1.98). Catalysed by UDP-N-acetylmuramate dehydrogenase: murB (O9Z63_09265). Alternatively: UDP-N-acetylmuramate + NADP+ <=> UDP-N-acetyl-3-(1-carboxyvinyl)-D-glucosamine + NADPH + H+ (R03192, EC 1.3.1.98). Catalysed by UDP-N-acetylmuramate dehydrogenase: murB.

Further reactions:
  1,6-Anhydro-N-acetyl-beta-muramate => N-Acetylmuramic acid 6-phosphate. ATP + 1,6-Anhydro-N-acetyl-beta-muramate + H2O <=> ADP + N-Acetylmuramic acid 6-phosphate (R12755, EC 2.7.1.170). Catalysed by anhydro-N-acetylmuramic acid kinase: O9Z63_13940.
  alpha-D-Glucose 6-phosphate <=> D-Glucose 1-phosphate. D-Glucose 1-phosphate <=> alpha-D-Glucose 6-phosphate (R00959, EC 5.4.2.2). Catalysed by phosphoglucomutase: O9Z63_10340.
  D-Glucosamine 6-phosphate => D-Fructose 6-phosphate. D-Glucosamine 6-phosphate + H2O <=> D-Fructose 6-phosphate + Ammonia (R00765, EC 3.5.99.6). Catalysed by glucosamine-6-phosphate deaminase: nagB (O9Z63_11385).
  UDP-N-acetyl-alpha-D-glucosamine <=> UDP-N-acetyl-D-galactosamine (R00418, EC 5.1.3.7). Catalysed by UDP-N-acetylglucosamine/UDP-N-acetyl-alpha-D-glucosaminouronate 4-epimerase: O9Z63_17980.
  Chitobiose => N-Acetyl-D-glucosamine. Chitobiose + H2O <=> 2 N-Acetyl-D-glucosamine (R00022, EC 3.2.1.52). Catalysed by beta-N-acetylhexosaminidase: O9Z63_01870, O9Z63_11345; hexosaminidase: O9Z63_11925.
  N-Acetylmuramic acid 6-phosphate <=> N-Acetyl-D-glucosamine 6-phosphate. (R)-Lactate + N-Acetyl-D-glucosamine 6-phosphate <=> N-Acetylmuramic acid 6-phosphate + H2O (R08555, EC 4.2.1.126). Catalysed by N-acetylmuramic acid 6-phosphate etherase: murQ (O9Z63_19610).
  alpha-D-Glucose 6-phosphate <=> beta-D-Fructose 6-phosphate (R02740, EC 5.3.1.9). Catalysed by glucose-6-phosphate isomerase: O9Z63_12300.
  alpha-D-Glucose 6-phosphate <=> D-Fructose 6-phosphate (R13199, EC 5.3.1.9). Catalysed by glucose-6-phosphate isomerase: O9Z63_12300.
  D-Glucose 1-phosphate <=> CDP-glucose. CTP + D-Glucose 1-phosphate <=> Diphosphate + CDP-glucose (R00956, EC 2.7.7.33). Catalysed by glucose-1-phosphate cytidylyltransferase: rfbF (O9Z63_03765).
  D-Glucose 1-phosphate => dTDP-glucose. dTTP + D-Glucose 1-phosphate <=> Diphosphate + dTDP-glucose (R02328, EC 2.7.7.24). Catalysed by glucose-1-phosphate thymidylyltransferase: rfbA (O9Z63_17985), O9Z63_18720, O9Z63_19800.
  UDP-L-arabinose <=> UDP-L-arabinofuranose (R09009, EC 5.4.99.9). Catalysed by UDP-galactopyranose mutase: glf.
  D-Fructose => D-Fructose 6-phosphate. ATP + D-Fructose <=> ADP + D-Fructose 6-phosphate (R00760, EC 2.7.1.4). Catalysed by fructokinase: O9Z63_03610, O9Z63_19145.

Compounds on the reference map, across all species:
UDP-glucose; D-Glucose; UDP-N-acetyl-alpha-D-glucosamine; UDP-alpha-D-galactose; D-Fructose 6-phosphate; D-Fructose; GDP-mannose; D-Glucose 1-phosphate; N-Acetyl-D-glucosamine; D-Mannose; UDP-glucuronate; D-Xylose; UDP-D-xylose; D-Glucuronate; UDP-N-acetyl-D-galactosamine; D-Arabinose; L-Arabinose; alpha-D-Glucose; D-Mannose 6-phosphate; GDP-L-fucose; D-Glucosamine; D-Galacturonate; D-Glucosamine 6-phosphate; N-Acetyl-D-glucosamine 6-phosphate; GDP-glucose; alpha-D-Galactose 1-phosphate; Chitin; ADP-glucose; CDP-glucose; UDP-D-galacturonate; D-Mannose 1-phosphate; N-Acetyl-D-mannosamine; alpha-D-Glucose 6-phosphate; Pectin; Chitosan; dTDP-glucose; UDP-L-arabinose; GDP-D-mannuronate; alpha-D-Galactose; L-Fucose; UDP-N-acetylmuramate; N-Acetyl-D-galactosamine; UDP-N-acetyl-D-mannosamine; UDP-apiose; Chitobiose; D-Galactosamine; GDP-L-galactose; 1,4-beta-D-Xylan; Arabinan; N-Acetylmuramate; L-Fucose 1-phosphate; UDP-alpha-D-galactofuranose; alpha-D-Xylose 1-phosphate; beta-L-Arabinose 1-phosphate; 1-Phospho-alpha-D-galacturonate; N-Acetyl-D-mannosamine 6-phosphate; N-Acetyl-alpha-D-glucosamine 1-phosphate; UDP-N-acetyl-3-(1-carboxyvinyl)-D-glucosamine; D-Glucuronate 1-phosphate; D-Glucosaminide; alpha-D-Glucosamine 1-phosphate; N-Acetyl-D-galactosamine 6-phosphate; D-Galactosamine 6-phosphate; UDP-6-sulfoquinovose; GDP-L-gulose; alpha-D-Arabinopyranose 1-phosphate; N-Acetylmuramic acid 6-phosphate; GDP-D-arabinopyranose; N-Acetyl-alpha-D-galactosamine 1-phosphate; UDP-L-arabinofuranose; 1,6-Anhydro-N-acetyl-beta-muramate; N-Acetylmuramic acid alpha-1-phosphate; alpha-D-Galactosamine 1-phosphate

Modules complete in this genome:
  UDP-Gal biosynthesis, Gal => UDP-Gal (M00554)
  UDP-GlcA/GalA biosynthesis, UDP-Glc => UDP-GlcA => UDP-GalA (M00999)
  UDP-Galf biosynthesis, UDP-Glc => UDP-Galf (M01004)
  GDP-Man biosynthesis, Fru-6P => GDP-Man (M01000)

Related pathways:
  Glycolysis / Gluconeogenesis; Pentose and glucuronate interconversions; Fructose and mannose metabolism; Galactose metabolism; Ascorbate and aldarate metabolism; Starch and sucrose metabolism; Streptomycin biosynthesis; Polyketide sugar unit biosynthesis; Acarbose and validamycin biosynthesis; Lipopolysaccharide biosynthesis; Biosynthesis of various nucleotide sugars; Peptidoglycan biosynthesis
